A KEGG organism pathway
Organism: Sphingosinicella sp. BN140058 (Prokaryotes > Bacteria > Alphaproteobacteria > Sphingosinicella)
Genes are placed on KEGG's reference pathway by orthology. The organism may not use every step.
Only part of this genome's gene assignments is listed here.

Reactions
* L-Tyrosine <=> 3-(4-Hydroxyphenyl)pyruvate. L-Tyrosine + 2-Oxoglutarate <=> 3-(4-Hydroxyphenyl)pyruvate + L-Glutamate (R00734, EC 2.6.1.57). Catalysed by aromatic-amino-acid transaminase: ETR14_00305.
* Prephenate => 3-(4-Hydroxyphenyl)pyruvate. Prephenate + NAD+ <=> 3-(4-Hydroxyphenyl)pyruvate + CO2 + NADH + H+ (R01728, EC 1.3.1.12). Catalysed by cyclohexadieny/prephenate dehydrogenase: ETR14_24205, ETR14_25105.

Name of this pathway: Novobiocin biosynthesis - Sphingosinicella sp. BN140058
KEGG pathway sphs00401
Class: Metabolism > Biosynthesis of other secondary metabolites
